One subsystem of Gut microbiome atlas model msp_1596, a genome-scale metabolic model of unclassified Libanicoccus (metagenomic species pangenome msp_1596): 6 reactions.
The model file names no subsystems; reactions are grouped by the subsystem or pathway that their identifiers have in BiGG, VMH, KEGG or MetaCyc, so a group may be only a fragment of its pathway.

reaction | equation | compartment | EC | gene rule | PMID
beta-D-Glucoside glucohydrolase | H2O + CELB -> 2 beta-D-Glucose | cytosol | 3.2.1.21 | - | -
alpha-D-Glucoside glucohydrolase | H2O + Maltose -> 2 D-Glucose | cytosol | 3.2.1.20 | - | -
1,4-beta-D-Glucan glucohydrolase | H2O + CELB -> 2 D-Glucose | cytosol | 3.2.1.74, 3.2.1.21 | - | -
1,4-alpha-D-Glucan:orthophosphate alpha-D-glucosyltransferase | Phosphate + H+ + Starch <-> Glucose-1-phosphate + Amylose | cytosol | 2.4.1.1 | - | -
ATP:alpha-D-glucose-1-phosphate adenyltransferase | ATP + Glucose-1-phosphate <-> PPi + ADPglucose | cytosol | 2.7.7.27 | - | -
D-Glucoside glucohydrolase | H2O + D-Glucoside -> D-Glucose + ROH | cytosol | 3.2.1.21 | - | -

Subsystem: Starch and sucrose metabolism